L-lysine biosynthesis via DAP pathway in Deferribacter autotrophicus

Class: Amino-acid biosynthesis. Proteins placed by automatic annotation (unreviewed entries).

Sub-pathway: (S)-tetrahydrodipicolinate from L-aspartate
Step 1 of 4: aspartate kinase (EC 2.7.2.4). Genes: FHQ18_10365 (A0A5A8F222)
  L-aspartate + ATP = 4-phospho-L-aspartate + ADP [RHEA:23776]
Step 2 of 4: aspartate-semialdehyde dehydrogenase (EC 1.2.1.11). Genes: asd (FHQ18_06955, A0A5A8F432)
  L-aspartate 4-semialdehyde + phosphate + NADP(+) = 4-phospho-L-aspartate + NADPH + H(+) [RHEA:24284]
Step 3 of 4: 4-hydroxy-tetrahydrodipicolinate synthase (EC 4.3.3.7). Genes: dapA (FHQ18_03205, A0A5A8F8L9)
  L-aspartate 4-semialdehyde + pyruvate = (2S,4S)-4-hydroxy-2,3,4,5-tetrahydrodipicolinate + H2O + H(+) [RHEA:34171]
Step 4 of 4: 4-hydroxy-tetrahydrodipicolinate reductase (EC 1.17.1.8). Genes: dapB (FHQ18_03210, A0A5A8F8T1)
  (S)-2,3,4,5-tetrahydrodipicolinate + NADP(+) + H2O = (2S,4S)-4-hydroxy-2,3,4,5-tetrahydrodipicolinate + NADPH + H(+) [RHEA:35331]
  (S)-2,3,4,5-tetrahydrodipicolinate + NAD(+) + H2O = (2S,4S)-4-hydroxy-2,3,4,5-tetrahydrodipicolinate + NADH + H(+) [RHEA:35323]

Sub-pathway: DL-2,6-diaminopimelate from LL-2,6-diaminopimelate
Step 1 of 1: diaminopimelate epimerase (EC 5.1.1.7). Genes: dapF (FHQ18_03200, A0A5A8F5J7)
  (2S,6S)-2,6-diaminopimelate = meso-2,6-diaminopimelate [RHEA:15393]

Sub-pathway: L-lysine from DL-2,6-diaminopimelate
Step 1 of 1: diaminopimelate decarboxylase (EC 4.1.1.20). Genes: lysA (FHQ18_03195, A0A5A8F6S9)
  meso-2,6-diaminopimelate + H(+) = L-lysine + CO2 [RHEA:15101]
